Cell division > plastid division > spatial regulation > MinD-interacting factor (MCD1)
Spirodela polyrhiza, MapMan bin assignment (MapMan store resource 545)

Identifier: 13.5.2.2
Parent bin: Cell division > plastid division > spatial regulation

Genes assigned to this bin (1):
- spipo16g0026100
